A KEGG organism pathway
Organism: Pseudomonas parafulva (Prokaryotes > Bacteria > other Gammaproteobacteria > Pseudomonas)
Projected from a reference pathway through KEGG orthologs, so not all of it need apply to this organism.

## Reaction sequence 1
1) Oxaloacetate => Phosphoenolpyruvate. ATP + Oxaloacetate <=> ADP + Phosphoenolpyruvate + CO2 (R00341, EC 4.1.1.49). Catalysed by phosphoenolpyruvate carboxykinase (ATP): NJ69_17290.
2) Phosphoenolpyruvate <=> 2-Phospho-D-glycerate. 2-Phospho-D-glycerate <=> Phosphoenolpyruvate + H2O (R00658, EC 4.2.1.11). Catalysed by enolase 1/2/3: eno (NJ69_12770).
3) 2-Phospho-D-glycerate <=> 3-Phospho-D-glycerate (R01518, EC 5.4.2.12). Catalysed by 2,3-bisphosphoglycerate-independent phosphoglycerate mutase: NJ69_20290.
4) 3-Phospho-D-glycerate <=> 3-Phospho-D-glyceroyl phosphate. ATP + 3-Phospho-D-glycerate <=> ADP + 3-Phospho-D-glyceroyl phosphate (R01512, EC 2.7.2.3). Catalysed by phosphoglycerate kinase: NJ69_21015.
5) 3-Phospho-D-glyceroyl phosphate <=> D-Glyceraldehyde 3-phosphate. D-Glyceraldehyde 3-phosphate + Orthophosphate + NAD+ <=> 3-Phospho-D-glyceroyl phosphate + NADH + H+ (R01061, EC 1.2.1.12). Catalysed by glyceraldehyde 3-phosphate dehydrogenase (phosphorylating): gapA (NJ69_01610), NJ69_10455.
6) D-Glyceraldehyde 3-phosphate <=> Glycerone phosphate (R01015, EC 5.3.1.1). Catalysed by triosephosphate isomerase (TIM): NJ69_00290.
7) Glycerone phosphate + D-Glyceraldehyde 3-phosphate <=> D-Fructose 1,6-bisphosphate. D-Fructose 1,6-bisphosphate <=> Glycerone phosphate + D-Glyceraldehyde 3-phosphate (R01068, EC 4.1.2.13). Catalysed by fructose-bisphosphate aldolase, class II: NJ69_21030.
8) D-Fructose 1,6-bisphosphate => D-Fructose 6-phosphate. D-Fructose 1,6-bisphosphate + H2O <=> D-Fructose 6-phosphate + Orthophosphate (R00762, EC 3.1.3.11). Catalysed by fructose-1,6-bisphosphatase I: NJ69_20625.

## Reaction sequence 2
1) Pyruvate + Thiamin diphosphate => 2-(alpha-Hydroxyethyl)thiamine diphosphate. Pyruvate + Thiamin diphosphate <=> 2-(alpha-Hydroxyethyl)thiamine diphosphate + CO2 (R00014, EC 1.2.4.1). Catalysed by pyruvate dehydrogenase E1 component: aceE (NJ69_16875), NJ69_03355.
2) 2-(alpha-Hydroxyethyl)thiamine diphosphate + Enzyme N6-(lipoyl)lysine <=> [Dihydrolipoyllysine-residue acetyltransferase] S-acetyldihydrolipoyllysine + Thiamin diphosphate (R03270, EC 1.2.4.1). Catalysed by pyruvate dehydrogenase E1 component: aceE, NJ69_03355.
3) [Dihydrolipoyllysine-residue acetyltransferase] S-acetyldihydrolipoyllysine <=> Acetyl-CoA + Enzyme N6-(dihydrolipoyl)lysine. Acetyl-CoA + Enzyme N6-(dihydrolipoyl)lysine <=> CoA + [Dihydrolipoyllysine-residue acetyltransferase] S-acetyldihydrolipoyllysine (R02569, EC 2.3.1.12). Catalysed by pyruvate dehydrogenase E2 component (dihydrolipoyllysine-residue acetyltransferase): NJ69_16880, NJ69_21825.
  Alternative to steps 1-3: Pyruvate => Acetyl-CoA. Pyruvate + CoA + NAD+ <=> Acetyl-CoA + CO2 + NADH + H+ (R00209, EC 1.2.1.104). Catalysed by pyruvate dehydrogenase E1 component: aceE, NJ69_03355; dihydrolipoyl dehydrogenase: NJ69_11175, NJ69_10120; pyruvate dehydrogenase E2 component (dihydrolipoyllysine-residue acetyltransferase): NJ69_16880, NJ69_21825.
4) Enzyme N6-(dihydrolipoyl)lysine <=> Enzyme N6-(lipoyl)lysine. Enzyme N6-(dihydrolipoyl)lysine + NAD+ <=> Enzyme N6-(lipoyl)lysine + NADH + H+ (R07618, EC 1.8.1.4). Catalysed by dihydrolipoyl dehydrogenase: NJ69_11175, NJ69_10120.

## Reaction sequence 3 (genes listed for only part of it)
1) alpha-D-Glucose => alpha-D-Glucose 6-phosphate. ATP + alpha-D-Glucose <=> ADP + alpha-D-Glucose 6-phosphate (R01786, EC 2.7.1.2). Catalysed by glucokinase: NJ69_01620.
2) alpha-D-Glucose 6-phosphate <=> D-Fructose 6-phosphate (R13199, EC 5.3.1.9). Catalysed by glucose-6-phosphate isomerase: NJ69_00360.
3) D-Fructose 6-phosphate => D-Fructose 1,6-bisphosphate. Reaction R00756 or R05805. No gene is listed for this step.
4) D-Fructose 1,6-bisphosphate <=> Glycerone phosphate + D-Glyceraldehyde 3-phosphate. Reaction R01068 (NJ69_21030), as in step 7 of reaction sequence 1.
5) Glycerone phosphate <=> D-Glyceraldehyde 3-phosphate. Reaction R01015 (NJ69_00290), as in step 6 of reaction sequence 1.
6) D-Glyceraldehyde 3-phosphate <=> 3-Phospho-D-glyceroyl phosphate. Reaction R01061 (gapA, NJ69_10455), as in step 5 of reaction sequence 1.
7) 3-Phospho-D-glyceroyl phosphate <=> 3-Phospho-D-glycerate. Reaction R01512 (NJ69_21015), as in step 4 of reaction sequence 1.
8) 3-Phospho-D-glycerate <=> 2-Phospho-D-glycerate. Reaction R01518 (NJ69_20290), as in step 3 of reaction sequence 1.
9) 2-Phospho-D-glycerate <=> Phosphoenolpyruvate. Reaction R00658 (eno), as in step 2 of reaction sequence 1.
10) Phosphoenolpyruvate => Pyruvate. ATP + Pyruvate <=> ADP + Phosphoenolpyruvate (R00200, EC 2.7.1.40). Catalysed by pyruvate kinase: NJ69_04275, NJ69_13205.

## Further reactions
  beta-D-Glucose => beta-D-Glucose 6-phosphate. ATP + beta-D-Glucose <=> ADP + beta-D-Glucose 6-phosphate (R01600, EC 2.7.1.2). Catalysed by glucokinase: NJ69_01620.
  alpha-D-Glucose 6-phosphate <=> beta-D-Glucose 6-phosphate (R02739, EC 5.1.3.15, 5.3.1.9). Catalysed by glucose-6-phosphate 1-epimerase: NJ69_19435; glucose-6-phosphate isomerase: NJ69_00360.
  alpha-D-Glucose 6-phosphate <=> beta-D-Fructose 6-phosphate (R02740, EC 5.3.1.9). Catalysed by glucose-6-phosphate isomerase: NJ69_00360.
  D-Glyceraldehyde 3-phosphate => 3-Phospho-D-glycerate. D-Glyceraldehyde 3-phosphate + NADP+ + H2O <=> 3-Phospho-D-glycerate + NADPH + H+ (R01058, EC 1.2.1.9). Catalysed by glyceraldehyde-3-phosphate dehydrogenase (NADP+): NJ69_07080.
  Pyruvate <=> Phosphoenolpyruvate. ATP + Pyruvate + H2O <=> AMP + Phosphoenolpyruvate + Orthophosphate (R00199, EC 2.7.9.2). Catalysed by pyruvate, water dikinase: NJ69_04405.
  Acetate => Acetyl-CoA. ATP + Acetate + CoA <=> AMP + Diphosphate + Acetyl-CoA (R00235, EC 6.2.1.1). Catalysed by acetyl-CoA synthetase: NJ69_11295, NJ69_09785.
  Acetaldehyde <=> Acetate. Acetaldehyde + NADP+ + H2O <=> Acetate + NADPH + H+ (R00711, EC 1.2.1.-). Catalysed by aldehyde dehydrogenase: NJ69_15725.
  Ethanol <=> Acetaldehyde. Ethanol + NADP+ <=> Acetaldehyde + NADPH + H+ (R00746, EC 1.1.1.2). Catalysed by alcohol dehydrogenase (NADP+): NJ69_06815.
  Ethanol <=> Acetaldehyde. Ethanol + NAD+ <=> Acetaldehyde + NADH + H+ (R00754, EC 1.1.1.1). Catalysed by S-(hydroxymethyl)glutathione dehydrogenase / alcohol dehydrogenase: NJ69_12750; alcohol dehydrogenase: NJ69_07070.
  D-Glucose 1-phosphate <=> alpha-D-Glucose 6-phosphate (R00959, EC 5.4.2.2). Catalysed by phosphoglucomutase: NJ69_08420; phosphomannomutase / phosphoglucomutase: NJ69_18405.
  Ethanol => Acetaldehyde. Ethanol + Ubiquinone <=> Acetaldehyde + Ubiquinol (R09479, EC 1.1.5.5). Catalysed by alcohol dehydrogenase (quinone), cytochrome c subunit: NJ69_06520.

This pathway is Glycolysis / Gluconeogenesis - Pseudomonas parafulva.
KEGG pathway ppv00010
Class: Metabolism > Carbohydrate metabolism

Glycolysis is the process of converting glucose into pyruvate and generating small amounts of ATP (energy) and NADH (reducing power). It is a central pathway that produces important precursor metabolites: six-carbon compounds of glucose-6P and fructose-6P and three-carbon compounds of glycerone-P, glyceraldehyde-3P, glycerate-3P, phosphoenolpyruvate, and pyruvate. Acetyl-CoA, another important precursor metabolite, is produced by oxidative decarboxylation of pyruvate. When the enzyme genes of this pathway are examined in completely sequenced genomes, the reaction steps of three-carbon compounds from glycerone-P to pyruvate form a conserved core module, which is found in almost all organisms and which sometimes contains operon structures in bacterial genomes. Gluconeogenesis is a synthesis pathway of glucose from noncarbohydrate precursors. It is essentially a reversal of glycolysis with minor variations of alternative paths.

## Modules complete in this genome
  Glycolysis, core module involving three-carbon compounds (M00002)
  Gluconeogenesis, oxaloacetate => fructose-6P (M00003)
  Pyruvate oxidation, pyruvate => acetyl-CoA (M00307)
